Organism: Glycine max
Source: MapMan bin assignment (PLAZA 5.0)

Genes assigned to this bin (2):
- LOC100778498 (proteasome subunit beta type-5)
- LOC100779240 (proteasome subunit beta type-5)

MapMan bin: Protein homeostasis > ubiquitin-proteasome system > 26S proteasome > 20S core particle > beta-type components > component beta type-5
Identifier: 19.2.5.1.2.5
Parent bin: Protein homeostasis > ubiquitin-proteasome system > 26S proteasome > 20S core particle > beta-type components
